(R)-pantothenate biosynthesis in Sedimentitalea arenosa

Class: Cofactor biosynthesis. Proteins placed by automatic annotation (unreviewed entries).

Sub-pathway: (R)-pantoate from 3-methyl-2-oxobutanoate
Step 2 of 2: 2-dehydropantoate 2-reductase (EC 1.1.1.169). Genes: JF290_07435 (A0A8J7IID3)
  (R)-pantoate + NADP(+) = 2-dehydropantoate + NADPH + H(+) [RHEA:16233]
